A KEGG organism pathway
Organism: Acidithiobacillus ferrooxidans ATCC 53993 (Prokaryotes > Bacteria > other Pseudomonadota > Acidithiobacillus)
The steps and any description are KEGG's general ones. This genome's genes are matched to them by orthology.

[Reactions]
* Nitrogen => Ammonia. 16 ATP + Nitrogen + 8 Reduced ferredoxin + 8 H+ + 16 H2O <=> 16 Orthophosphate + 16 ADP + 8 Oxidized ferredoxin + 2 Ammonia + Hydrogen (R05185, EC 1.18.6.1). Catalysed by nitrogenase molybdenum-iron protein alpha chain: Lferr_1239; nitrogenase iron protein NifH: Lferr_1240; nitrogenase molybdenum-iron protein beta chain: Lferr_1238.
* Ammonia => L-Glutamine. ATP + L-Glutamate + Ammonia <=> ADP + Orthophosphate + L-Glutamine (R00253, EC 6.3.1.2). Catalysed by glutamine synthetase: Lferr_0626.
* L-Glutamate <=> Ammonia. L-Glutamate + NADP+ + H2O <=> 2-Oxoglutarate + Ammonia + NADPH + H+ (R00248, EC 1.4.1.13). Catalysed by glutamate synthase (NADPH) large chain: Lferr_0878; glutamate synthase (NADPH) small chain: Lferr_0877.
* L-Glutamine => L-Glutamate. 2 L-Glutamate + NADP+ <=> L-Glutamine + 2-Oxoglutarate + NADPH + H+ (R00114, EC 1.4.1.13). Catalysed by glutamate synthase (NADPH) large chain: Lferr_0878; glutamate synthase (NADPH) small chain: Lferr_0877.
* CO2 => HCO3-. HCO3- + H+ <=> CO2 + H2O (R10092, EC 4.2.1.1). Catalysed by carbonic anhydrase: Lferr_0464, Lferr_1431; carbonic anhydrase: Lferr_1386.
* Hydroxylamine => Ammonia. Ammonia + NAD+ + H2O <=> Hydroxylamine + NADH + H+ (R00143, EC 1.7.99.1). Catalysed by hydroxylamine reductase: Lferr_1355.
* 2-Nitropropane => Nitrite. Ethylnitronate + Oxygen + Reduced FMN <=> Acetaldehyde + Nitrite + FMN + H2O (R00025, EC 1.13.12.16). Catalysed by nitronate monooxygenase: Lferr_2347.

The pathway described above: Nitrogen metabolism - Acidithiobacillus ferrooxidans ATCC 53993
KEGG pathway afe00910
Class: Metabolism > Energy metabolism

[Modules complete in this genome]
* Nitrogen fixation, nitrogen => ammonia (M00175)
